A KEGG organism pathway
Organism: Williamsia herbipolensis (Prokaryotes > Bacteria > Actinomycetota > Williamsia)
Projected from a reference pathway through KEGG orthologs, so not all of it need apply to this organism.

Genes
  OG579_10725: SDR family oxidoreductase [K00076; EC 1.1.1.159]
  OG579_02230: AMP-binding protein [K15868; EC 6.2.1.7]

Name of this pathway: Secondary bile acid biosynthesis - Williamsia herbipolensis
KEGG pathway whr00121
Class: Metabolism > Lipid metabolism

The secondary bile acids are derived from the primary bile acids by the enzymatic action of intestinal bacteria through the process of deconjugation and dehydroxylation. The secondary bile acids in humans include deoxycholic acid and lithocholic acid, formed from the 7alpha-dehydroxylation of cholic acid and chenodeoxycholic acid, respectively.
